glutathione biosynthesis

Organism: Setaria italica
Source: SetariaCyc table of 20230103 (computationally predicted pathway/genome database)

Identifier: GLUTATHIONESYN-PWY
Pathway class: Reductant Biosynthesis
Part of: γ-glutamyl cycle
Evidence in the reference record: experimental

Summary (from the reference record of this pathway):
General background: The tripeptide thiol glutathione (GSH; L-γ-glutamyl-L-cysteinylglycine) is ubiquitous in the vast majority of organisms. It is considered the most abundant low-molecular weight plant thiol reaching concentrations up to 2-3 mM in the cytoplasm [PMID 11489184]. In plants glutathione is linked to many processes, particularly to such involved in protection against a variety of environmental stresses [PMID 1530873]. Glutathione is an antioxidant that counteracts reactive oxygen species thus reducing oxidative stress. It is recognized as a major player in detoxifying xenobiotics [PMID 16665956] by forming less reactive or storage conjugates catalyzed by GHS S-transferases [PMID 15012285]. Glutathione has also been reported to detoxify air pollutants such as ozone and sulfur dioxide [PMID 16668420]. GHS is discussed as important storage form of reduced sulfur regulating inter-organ sulfur allocation and its biosynthesis seems to be coupled with the sulfate assimilation pathway (see sulfate reduction II (assimilatory)) [PMID 12481075]. Moreover, glutathione appears to act as signaling compound and its homeostasis is crucial for various pathways involved in cellular defense and sulfur metabolism [PMID 11997376]. Another main function of glutathione is to dispose supra-optimal concentrations of heavy metals such as cadmium that might affect enzyme functions and metabolic networks in plants. As a precursor for phytochelatin, the principal metal-binding agent in plants, glutathione is considered a vital component for the detoxification of heavy metals [PMID 16594069] [PMID 11402187]. About the pathway: The biosynthesis of glutathione is universally catalyzed in all organisms by two enzymes, glutamate-cysteine ligase [PMID 7937837] [PMID 15180996] regarded as the rate-limiting step of the pathway [PMID 1112810] and glutathione synthetase [PMID 8612643] [PMID 8914526] [PMID 15302873]. Those two steps comprise the conversion of L- glutamate, L-cysteine, glycine and 2 ATP to glutathione. The regulation of the plant enzymes is unlike those reported from other eucaryotes. For the glutamate-cysteine ligase a conformational change has been observed as means to modify enzyme activities in response to redox conditions. That differs from mammalian enzymes that regulate activity through a regulatory subunit of the enzyme [PMID 15180996].

Reactions in order:
1. L-glutamate + L-cysteine + ATP => γ-L-glutamyl-L-cysteine + ADP + phosphate + H+ (EC 6.3.2.2; GLUTCYSLIG-RXN)
   enzyme: glutamate—cysteine ligase, encoded by Seita.5G047800, Seita.5G047900, Seita.3G050000
2. glycine + γ-L-glutamyl-L-cysteine + ATP => glutathione + ADP + phosphate + H+ (EC 6.3.2.3; GLUTATHIONE-SYN-RXN)
   enzyme: glutathione synthetase, encoded by Seita.3G348900, Seita.8G213300

Genes (5): Seita.5G047800, Seita.5G047900, Seita.3G050000, Seita.3G348900, Seita.8G213300
